Organism: Eutypa lata UCREL1. Proteins placed by automatic annotation (unreviewed entries).

Sub-pathway: L-threonine from L-aspartate
Step 3 of 5: homoserine dehydrogenase (EC 1.1.1.3). Genes: UCREL1_2994 (M7STV6)
  L-homoserine + NADP(+) = L-aspartate 4-semialdehyde + NADPH + H(+) [RHEA:15761]
Step 4 of 5: homoserine kinase (EC 2.7.1.39). Genes: UCREL1_6754 (M7SPW5)
  L-homoserine + ATP = O-phospho-L-homoserine + ADP + H(+) [RHEA:13985]
Step 5 of 5: threonine synthase (EC 4.2.3.1). Genes: UCREL1_137 (M7U1I0)
  O-phospho-L-homoserine + H2O = L-threonine + phosphate [RHEA:10840]

Pathway: L-threonine biosynthesis (amino-acid biosynthesis) in Eutypa lata UCREL1.
